# Vesicle trafficking > multi-pathway trafficking regulation > vesicle tethering > RAB5-RAB7-dependent pathway

Organism: Spirodela polyrhiza
Source: MapMan bin assignment (MapMan store resource 545)

Vesicle trafficking > multi-pathway trafficking regulation > vesicle tethering > RAB5-RAB7-dependent pathway > small GTPase (RAB5) (4):
- spipo16g0038200
- spipo0g0040900
- spipo17g0036800
- spipo1g0050500

Vesicle trafficking > multi-pathway trafficking regulation > vesicle tethering > RAB5-RAB7-dependent pathway > RAB5 nucleotide exchange factor (VPS9) (1):
spipo22g0004300

Vesicle trafficking > multi-pathway trafficking regulation > vesicle tethering > RAB5-RAB7-dependent pathway > RAB5 canonical effector (EREX) (1):
- spipo31g0004400

Vesicle trafficking > multi-pathway trafficking regulation > vesicle tethering > RAB5-RAB7-dependent pathway > RAB5 plant-specific effector (PUF2) (1):
spipo13g0038300

Vesicle trafficking > multi-pathway trafficking regulation > vesicle tethering > RAB5-RAB7-dependent pathway > MON1-CCZ1 RAB7 nucleotide exchange factor complex (2):
spipo23g0025300 spipo15g0037100

Identifier: 22.5.2.5
Parent bin: Vesicle trafficking > multi-pathway trafficking regulation > vesicle tethering
Child terms with annotated genes: Vesicle trafficking > multi-pathway trafficking regulation > vesicle tethering > RAB5-RAB7-dependent pathway > small GTPase (RAB5) (4); Vesicle trafficking > multi-pathway trafficking regulation > vesicle tethering > RAB5-RAB7-dependent pathway > RAB5 nucleotide exchange factor (VPS9) (1); Vesicle trafficking > multi-pathway trafficking regulation > vesicle tethering > RAB5-RAB7-dependent pathway > RAB5 canonical effector (EREX) (1); Vesicle trafficking > multi-pathway trafficking regulation > vesicle tethering > RAB5-RAB7-dependent pathway > RAB5 plant-specific effector (PUF2) (1); Vesicle trafficking > multi-pathway trafficking regulation > vesicle tethering > RAB5-RAB7-dependent pathway > MON1-CCZ1 RAB7 nucleotide exchange factor complex (2)
